Fatty acid activation in Legionella feeleii WO 44C
Subsystem of EMBL GEMs Legionella feeleii WO 44C, a genome-scale metabolic model of Legionella feeleii WO 44C. It holds 5 reactions and 2 genes.
The model file names no subsystems; reactions are grouped by the subsystem or pathway that their identifiers have in BiGG, VMH, KEGG or MetaCyc, so a group may be only a fragment of its pathway.

- ATP + CoA + Hexadecanoate (n-C16:0) -> AMP + Palmitoyl-CoA (n-C16:0CoA) + Diphosphate in the cytosol. Fatty acid  CoA ligase  hexadecanoate (EC 6.2.1.3), encoded by WP_058443761.1 or WP_082646642.1.
- ATP + CoA + Hexadecenoate (n-C16:1) -> AMP + Hexadecenoyl-CoA (n-C16:1CoA) + Diphosphate in the cytosol. Fatty acid  CoA ligase  hexadecenoate, encoded by WP_082646642.1.
- ATP + CoA + Octadecanoate (n-C18:0) -> AMP + Diphosphate + Stearoyl-CoA (n-C18:0CoA) in the cytosol. Fatty acid  CoA ligase  octadecanoate (EC 6.2.1.3), encoded by WP_082646642.1.
- ATP + CoA + Octadecenoate (n-C18:1) -> AMP + Octadecenoyl-CoA (n-C18:1CoA) + Diphosphate in the cytosol. Fatty acid  CoA ligase  octadecenoate, encoded by WP_082646642.1.
- ATP + CoA + Octanoate (n-C8:0) -> AMP + Octanoyl-CoA (n-C8:0CoA) + Diphosphate in the cytosol. Fatty-acid--CoA ligase (octanoate) (EC 6.2.1.3), encoded by WP_082646642.1.